Pathway: Ubiquinone and other terpenoid-quinone biosynthesis - Luteolibacter sp. LG18
KEGG pathway lui00130
Organism: Luteolibacter sp. LG18 (Prokaryotes > Bacteria > Verrucomicrobiota > Luteolibacter)
Projected from a reference pathway through KEGG orthologs, so not all of it need apply to this organism.
Class: Metabolism > Metabolism of cofactors and vitamins

[Menaquinone biosynthesis, chorismate (+ polyprenyl-PP) => menaquinol (module M00116, partly present)]
Step 1: Chorismate <=> Isochorismate (R01717, EC 5.4.4.2). Catalysed by menaquinone-specific isochorismate synthase: llg_03260.
Step 2: Isochorismate => 2-Succinyl-5-enolpyruvyl-6-hydroxy-3-cyclohexene-1-carboxylate. Isochorismate + 2-Oxoglutarate <=> 2-Succinyl-5-enolpyruvyl-6-hydroxy-3-cyclohexene-1-carboxylate + CO2 (R08165, EC 2.2.1.9). Catalysed by 2-succinyl-5-enolpyruvyl-6-hydroxy-3-cyclohexene-1-carboxylate synthase: menD (llg_24870).
Step 3: 2-Succinyl-5-enolpyruvyl-6-hydroxy-3-cyclohexene-1-carboxylate => (1R,6R)-6-Hydroxy-2-succinylcyclohexa-2,4-diene-1-carboxylate. Reaction R08166. No gene is listed for this step.
Step 4: (1R,6R)-6-Hydroxy-2-succinylcyclohexa-2,4-diene-1-carboxylate => 2-Succinylbenzoate. Reaction R04031. No gene is listed for this step.
Step 5: 2-Succinylbenzoate => 2-Succinylbenzoyl-CoA. Reaction R04030. No gene is listed for this step.
Step 6: 2-Succinylbenzoyl-CoA <=> 1,4-Dihydroxy-2-naphthoyl-CoA. 2-Succinylbenzoyl-CoA <=> 1,4-Dihydroxy-2-naphthoyl-CoA + H2O (R07263, EC 4.1.3.36). Catalysed by naphthoate synthase: menB (llg_25020).
Step 7: 1,4-Dihydroxy-2-naphthoyl-CoA => 1,4-Dihydroxy-2-naphthoate. Reaction R07262. No gene is listed for this step.
Step 8: 1,4-Dihydroxy-2-naphthoate + all-trans-Polyprenyl diphosphate => Demethylmenaquinol. all-trans-Polyprenyl diphosphate + 1,4-Dihydroxy-2-naphthoate <=> Demethylmenaquinol + Diphosphate + CO2 (R10757, EC 2.5.1.74). Catalysed by 1,4-dihydroxy-2-naphthoate polyprenyltransferase: menA (llg_25040).
Step 9: Demethylmenaquinol => Menaquinol. Demethylmenaquinol + S-Adenosyl-L-methionine <=> Menaquinol + S-Adenosyl-L-homocysteine (R09736, EC 2.1.1.163). Catalysed by demethylmenaquinone methyltransferase / 2-methoxy-6-polyprenyl-1,4-benzoquinol methylase: menG (llg_42190).

[Further reactions]
* 2-Methoxy-6-all-trans-polyprenyl-1,4-benzoquinol => 5-Methoxy-2-methyl-3-(all-trans-polyprenyl)benzene-1,4-diol. S-Adenosyl-L-methionine + 2-Methoxy-6-all-trans-polyprenyl-1,4-benzoquinol <=> S-Adenosyl-L-homocysteine + 5-Methoxy-2-methyl-3-(all-trans-polyprenyl)benzene-1,4-diol (R09737, EC 2.1.1.201). Catalysed by demethylmenaquinone methyltransferase / 2-methoxy-6-polyprenyl-1,4-benzoquinol methylase: menG.
* Phylloquinone => Phylloquinol. Phylloquinone + NADH + H+ <=> Phylloquinol + NAD+ (R03816, EC 1.6.5.2). Catalysed by NAD(P)H dehydrogenase (quinone): llg_14140.
* Menaquinone => Menaquinol. Menaquinone + H+ + NADH <=> Menaquinol + NAD+ (R02964, EC 1.6.5.2). Catalysed by NAD(P)H dehydrogenase (quinone): llg_14140.
* 2-Polyprenyl-6-methoxy-1,4-benzoquinone + S-Adenosyl-L-methionine <=> 2-Polyprenyl-3-methyl-6-methoxy-1,4-benzoquinone + S-Adenosyl-L-homocysteine (R08774). Catalysed by demethylmenaquinone methyltransferase / 2-methoxy-6-polyprenyl-1,4-benzoquinol methylase: menG.
